Biotin biosynthesis in Phenylobacterium deserti

Class: Cofactor biosynthesis. Proteins placed by automatic annotation (unreviewed entries).

Sub-pathway: 7,8-diaminononanoate from 8-amino-7-oxononanoate (SAM route)
Step 1 of 1: adenosylmethionine--8-amino-7-oxononanoate transaminase (EC 2.6.1.62). Genes: bioA (DJ018_04755, A0A328ASM1)
  (8S)-8-amino-7-oxononanoate + S-adenosyl-L-methionine = S-adenosyl-4-methylsulfanyl-2-oxobutanoate + (7R,8S)-7,8-diammoniononanoate [RHEA:16861]

Sub-pathway: biotin from 7,8-diaminononanoate
Step 1 of 2: dethiobiotin synthase (EC 6.3.3.3). Genes: bioD (DJ018_04765, A0A328AQH4)
  (7R,8S)-7,8-diammoniononanoate + CO2 + ATP = (4R,5S)-dethiobiotin + ADP + phosphate + 3 H(+) [RHEA:15805]
Step 2 of 2: biotin synthase (EC 2.8.1.6). Genes: bioB (DJ018_04745, A0A328ART2)
  (4R,5S)-dethiobiotin + (sulfur carrier)-SH + 2 reduced [2Fe-2S]-[ferredoxin] + 2 S-adenosyl-L-methionine = (sulfur carrier)-H + biotin + 2 5'-deoxyadenosine + 2 L-methionine + 2 oxidized [2Fe-2S]-[ferredoxin] [RHEA:22060]

Not placed at a step:
Member: 8-amino-7-oxononanoate synthase (EC 2.3.1.47). Genes: bioF (DJ018_04760, A0A328AQG8)
  6-carboxyhexanoyl-[ACP] + L-alanine + H(+) = (8S)-8-amino-7-oxononanoate + holo-[ACP] + CO2 [RHEA:42288]
